UMP biosynthesis via de novo pathway in Rhizobium grahamii

Class: Pyrimidine metabolism. Proteins placed by automatic annotation (unreviewed entries).

Sub-pathway: (S)-dihydroorotate from bicarbonate
Step 1 of 3: carbamoyl-phosphate synthase (glutamine-hydrolyzing) (EC 6.3.5.5); glutaminase (EC 3.5.1.2). Genes: carA (FZ934_10055, A0A5Q0C5G4)
  hydrogencarbonate + L-glutamine + 2 ATP + H2O = carbamoyl phosphate + L-glutamate + 2 ADP + phosphate + 2 H(+) [RHEA:18633]
  L-glutamine + H2O = L-glutamate + NH4(+) [RHEA:15889]
Step 2 of 3: aspartate carbamoyltransferase (EC 2.1.3.2). Genes: pyrB (FZ934_05115, A0A5Q0C6F0)
  carbamoyl phosphate + L-aspartate = N-carbamoyl-L-aspartate + phosphate + H(+) [RHEA:20013]
Step 3 of 3: dihydroorotase (EC 3.5.2.3). Genes: pyrC (FZ934_18745, A0A5Q0C9Y1)
  (S)-dihydroorotate + H2O = N-carbamoyl-L-aspartate + H(+) [RHEA:24296]

Sub-pathway: orotate from (S)-dihydroorotate (quinone route)
Step 1 of 1: dihydroorotate dehydrogenase (quinone) (EC 1.3.5.2). Genes: pyrD (FZ934_00050, A0A5Q0BZC6)
  (S)-dihydroorotate + a quinone = orotate + a quinol [RHEA:30187]

Sub-pathway: UMP from orotate
Step 1 of 2: orotate phosphoribosyltransferase (EC 2.4.2.10). Genes: pyrE (FZ934_18780, A0A5Q0CEM6)
  orotidine 5'-phosphate + diphosphate = orotate + 5-phospho-alpha-D-ribose 1-diphosphate [RHEA:10380]
Step 2 of 2: orotidine-5'-phosphate decarboxylase (EC 4.1.1.23). Genes: pyrF (FZ934_18050, A0A5Q0CEA3)
  orotidine 5'-phosphate + H(+) = UMP + CO2 [RHEA:11596]
